Organism: Populus trichocarpa
Source: PlantGSEA

Genes (1):
- Potri.004G217200

Gene list: KEGG_PHEOPHORBIDE_A_OXYGENASE
pheophorbide a oxygenase
